UDP-alpha-D-glucuronate biosynthesis in Pseudomonas cerasi

Class: Nucleotide-sugar biosynthesis. Proteins placed by automatic annotation (unreviewed entries).

Sub-pathway: UDP-alpha-D-glucuronate from UDP-alpha-D-glucose
Step 1 of 1: UDP-glucose 6-dehydrogenase (EC 1.1.1.22). Genes: udg1 (PL963_02606, A0A193SS32), udg3 (PL963_05293, A0A193SWL4)
  UDP-alpha-D-glucose + 2 NAD(+) + H2O = UDP-alpha-D-glucuronate + 2 NADH + 3 H(+) [RHEA:23596]
